Organism: Trametes pubescens. Proteins placed by automatic annotation (unreviewed entries).

Sub-pathway: (S)-3-hydroxy-3-methylglutaryl-CoA from 3-isovaleryl-CoA
Step 2 of 3: methylcrotonoyl-CoA carboxylase (EC 6.4.1.4). Genes: TRAPUB_10117 (A0A1M2W0G9), TRAPUB_10118 (A0A1M2W0Q6)
  3-methylbut-2-enoyl-CoA + hydrogencarbonate + ATP = 3-methyl-(2E)-glutaconyl-CoA + ADP + phosphate + H(+) [RHEA:13589]

Pathway: L-leucine degradation (amino-acid degradation) in Trametes pubescens.
